One subsystem of AGORA2 Bacteroides rodentium JCM 16496, a genome-scale metabolic model of Bacteroides rodentium JCM 16496, version 2.01: 16 reactions and 25 genes.

1. aspartate kinase, irreversible
   L-aspartate + ATP → 4-Phospho-L-aspartate + ADP  (cytosol)
   Genes: Bacteroides_rodentium_JCM_16496__.RAST.CDS.974 or Bacteroides_rodentium_JCM_16496__.RAST.CDS.2893 or Bacteroides_rodentium_JCM_16496__.RAST.CDS.972 or Bacteroides_rodentium_JCM_16496__.RAST.CDS.1828 or Bacteroides_rodentium_JCM_16496__.RAST.CDS.1829 or Bacteroides_rodentium_JCM_16496__.RAST.CDS.2892 or Bacteroides_rodentium_JCM_16496__.RAST.CDS.973

2. aspartate-semialdehyde dehydrogenase, EC 1.2.1.11
   L-Aspartate 4-semialdehyde + NADP+ + phosphate ⇌ 4-Phospho-L-aspartate + H+ + NADPH  (cytosol)
   Genes: Bacteroides_rodentium_JCM_16496__.RAST.CDS.1610
   MetaNetX MNXR832

3. Choline sulfate sulfohydrolase, EC 3.1.6.6
   Choline sulfate + H2O → Choline + H+ + sulfate  (cytosol)
   Genes: Bacteroides_rodentium_JCM_16496__.RAST.CDS.5076 or Bacteroides_rodentium_JCM_16496__.RAST.CDS.5075
   MetaNetX MNXR1156

4. homoserine dehydrogenase (NADH), EC 1.1.1.3
   L-homoserine + NAD+ ⇌ L-Aspartate 4-semialdehyde + H+ + NADH  (cytosol)
   Genes: Bacteroides_rodentium_JCM_16496__.RAST.CDS.1828 or Bacteroides_rodentium_JCM_16496__.RAST.CDS.1829
   MetaNetX MNXR3044

5. homoserine dehydrogenase (NADPH), EC 1.1.1.3
   L-homoserine + NADP+ ⇌ L-Aspartate 4-semialdehyde + H+ + NADPH  (cytosol)
   Genes: Bacteroides_rodentium_JCM_16496__.RAST.CDS.1828 or Bacteroides_rodentium_JCM_16496__.RAST.CDS.1829
   MetaNetX MNXR3045

6. 3-Phospho-D-glycerateNAD+ 2-oxidoreductase, EC 1.1.1.95
   3-Phospho-D-glycerate + NAD+ ⇌ 3-phosphonatooxypyruvate(3-) + H+ + NADH  (cytosol)
   Genes: Bacteroides_rodentium_JCM_16496__.RAST.CDS.3791 or Bacteroides_rodentium_JCM_16496__.RAST.CDS.1266
   MetaNetX MNXR4184

7. Phosphoserine Transaminase, EC 2.6.1.52
   3-phosphonatooxypyruvate(3-) + L-glutamate → 2-Oxoglutarate + O-Phospho-L-serine  (cytosol)
   Genes: Bacteroides_rodentium_JCM_16496__.RAST.CDS.3790
   Rhea 14332; KEGG R04173; MetaNetX MNXR103225

8. Phosphoserine Phosphatase (L-Serine), EC 3.1.3.3
   H2O + O-Phospho-L-serine → phosphate + L-serine  (cytosol)
   Genes: Bacteroides_rodentium_JCM_16496__.RAST.CDS.1700
   Rhea 21211; KEGG R00582; MetaNetX MNXR103260

9. Glycine Hydroxymethyltransferase, Reversible, EC 2.1.2.1
   L-serine + 5,6,7,8-Tetrahydrofolate ⇌ Glycine + H2O + 5,10-Methylenetetrahydrofolate  (cytosol)
   Genes: Bacteroides_rodentium_JCM_16496__.RAST.CDS.2938
   Rhea 15484; KEGG R00945; MetaNetX MNXR100142

10. glycine-cleavage complex, EC 1.4.4.2
   Glycine + H+ + Lipoylprotein → S-Aminomethyldihydrolipoylprotein + CO2  (cytosol)
   Genes: Bacteroides_rodentium_JCM_16496__.RAST.CDS.3814 or Bacteroides_rodentium_JCM_16496__.RAST.CDS.3813
   MetaNetX MNXR55549

11. glycine cleavage complex, EC 2.1.2.10
   S-Aminomethyldihydrolipoylprotein + 5,6,7,8-Tetrahydrofolate → Dihydrolipolprotein + 5,10-Methylenetetrahydrofolate + Ammonium  (cytosol)
   Genes: Bacteroides_rodentium_JCM_16496__.RAST.CDS.5181 and Bacteroides_rodentium_JCM_16496__.RAST.CDS.4753
   MetaNetX MNXR82977

12. glycine-cleavage complex, EC 1.8.1.4
   Dihydrolipolprotein + NAD+ → H+ + Lipoylprotein + NADH  (cytosol)
   Genes: Bacteroides_rodentium_JCM_16496__.RAST.CDS.2125 or (Bacteroides_rodentium_JCM_16496__.RAST.CDS.5181 and (Bacteroides_rodentium_JCM_16496__.RAST.CDS.3814 or Bacteroides_rodentium_JCM_16496__.RAST.CDS.3813)) or (unknown gene and Bacteroides_rodentium_JCM_16496__.RAST.CDS.5181 and unknown gene)
   MetaNetX MNXR2572

13. glycine C-acetyltransferase, EC 2.3.1.29
   Acetyl-CoA + Glycine ⇌ L-2-amino-3-oxobutanoic acid + CoA  (cytosol)
   Genes: Bacteroides_rodentium_JCM_16496__.RAST.CDS.2888 or Bacteroides_rodentium_JCM_16496__.RAST.CDS.2889
   MetaNetX MNXR69171

14. Threonine Aldolase, EC 4.1.2.5
   L-threonine ⇌ Acetaldehyde + Glycine  (cytosol)
   Genes: Bacteroides_rodentium_JCM_16496__.RAST.CDS.2210
   MetaNetX MNXR5055

15. Threonine Synthase, EC 4.2.3.1
   H2O + O-phosphonato-L-homoserine(2-) → phosphate + L-threonine  (cytosol)
   Genes: Bacteroides_rodentium_JCM_16496__.RAST.CDS.1826
   KEGG R01466; MetaNetX MNXR104846

16. L-threonine dehydrogenase, EC 1.1.1.103
   NAD+ + L-threonine → L-2-amino-3-oxobutanoic acid + H+ + NADH  (cytosol)
   Genes: Bacteroides_rodentium_JCM_16496__.RAST.CDS.2887
   MetaNetX MNXR69968

Genes: Bacteroides_rodentium_JCM_16496__.RAST.CDS.1610, Bacteroides_rodentium_JCM_16496__.RAST.CDS.974, Bacteroides_rodentium_JCM_16496__.RAST.CDS.2893, Bacteroides_rodentium_JCM_16496__.RAST.CDS.972, Bacteroides_rodentium_JCM_16496__.RAST.CDS.1828, Bacteroides_rodentium_JCM_16496__.RAST.CDS.1829, Bacteroides_rodentium_JCM_16496__.RAST.CDS.2892, Bacteroides_rodentium_JCM_16496__.RAST.CDS.973, Bacteroides_rodentium_JCM_16496__.RAST.CDS.5076, Bacteroides_rodentium_JCM_16496__.RAST.CDS.5075, Bacteroides_rodentium_JCM_16496__.RAST.CDS.3814, Bacteroides_rodentium_JCM_16496__.RAST.CDS.3813, Bacteroides_rodentium_JCM_16496__.RAST.CDS.5181, Bacteroides_rodentium_JCM_16496__.RAST.CDS.4753, Bacteroides_rodentium_JCM_16496__.RAST.CDS.2125, Bacteroides_rodentium_JCM_16496__.RAST.CDS.2938, Bacteroides_rodentium_JCM_16496__.RAST.CDS.2888, Bacteroides_rodentium_JCM_16496__.RAST.CDS.2889, Bacteroides_rodentium_JCM_16496__.RAST.CDS.3791, Bacteroides_rodentium_JCM_16496__.RAST.CDS.1266, Bacteroides_rodentium_JCM_16496__.RAST.CDS.3790, Bacteroides_rodentium_JCM_16496__.RAST.CDS.1700, Bacteroides_rodentium_JCM_16496__.RAST.CDS.2210, Bacteroides_rodentium_JCM_16496__.RAST.CDS.2887, Bacteroides_rodentium_JCM_16496__.RAST.CDS.1826

Subsystem: Glycine, serine, alanine, and threonine metabolism